Taurine and hypotaurine metabolism - Virgibacillus necropolis
KEGG pathway vne00430
Organism: Virgibacillus necropolis (Prokaryotes > Bacteria > Bacilli > Virgibacillus)
The steps and any description are KEGG's general ones. This genome's genes are matched to them by orthology.
Class: Metabolism > Metabolism of other amino acids

[Phosphate acetyltransferase-acetate kinase pathway, acetyl-CoA => acetate (module M00579, complete in this genome)]
(1) Acetyl-CoA <=> Acetyl phosphate. Acetyl-CoA + Orthophosphate <=> CoA + Acetyl phosphate (R00230, EC 2.3.1.8). Catalysed by phosphate acetyltransferase: pta (CFK40_02910); putative phosphotransacetylase: CFK40_04640.
(2) Acetyl phosphate <=> Acetate. ATP + Acetate <=> ADP + Acetyl phosphate (R00315, EC 2.7.2.1). Catalysed by acetate kinase: CFK40_08155.

[Further reactions]
- Sulfoacetaldehyde => Acetyl phosphate + Sulfite. Sulfoacetaldehyde + Orthophosphate <=> Acetyl phosphate + Sulfite (R05651, EC 2.3.3.15). Catalysed by sulfoacetaldehyde acetyltransferase: xsc (CFK40_05900), xsc (CFK40_14295).
- L-Glutamate => 2-Oxoglutarate. L-Glutamate + NAD+ + H2O <=> 2-Oxoglutarate + Ammonia + NADH + H+ (R00243, EC 1.4.1.2). Catalysed by glutamate dehydrogenase: CFK40_10955.
- Taurine => 5-L-Glutamyl-taurine. (5-L-Glutamyl)-peptide + Taurine <=> Peptide + 5-L-Glutamyl-taurine (R01687, EC 2.3.2.2). Catalysed by gamma-glutamyltranspeptidase / glutathione hydrolase: ggt (CFK40_03520).
- Taurine + Pyruvate <=> Sulfoacetaldehyde + L-Alanine (R05652, EC 2.6.1.77). Catalysed by taurine-pyruvate aminotransferase: CFK40_05260, CFK40_05890.
- L-Alanine <=> Pyruvate. L-Alanine + NAD+ + H2O <=> Pyruvate + Ammonia + NADH + H+ (R00396, EC 1.4.1.1). Catalysed by alanine dehydrogenase: ald (CFK40_05560).

[Modules complete in this genome]
- Phosphate acetyltransferase-acetate kinase pathway, acetyl-CoA => acetate (M00579)
